L-leucine biosynthesis in Taibaiella lutea

Class: Amino-acid biosynthesis. Proteins placed by automatic annotation (unreviewed entries).

Sub-pathway: L-leucine from 3-methyl-2-oxobutanoate
Step 4 of 4: branched-chain-amino-acid transaminase (EC 2.6.1.42). Genes: F0919_17205 (A0A5M6CBU3)
  L-leucine + 2-oxoglutarate = 4-methyl-2-oxopentanoate + L-glutamate [RHEA:18321]
  L-isoleucine + 2-oxoglutarate = (S)-3-methyl-2-oxopentanoate + L-glutamate [RHEA:24801]
  L-valine + 2-oxoglutarate = 3-methyl-2-oxobutanoate + L-glutamate [RHEA:24813]
